Pathway: D-Amino acid metabolism - Flavobacterium album
KEGG pathway falb00470
Organism: Flavobacterium album (Prokaryotes > Bacteria > Bacteroidota > Flavobacterium)
Derived from the reference map by orthology, which does not show that the pathway is active here.
Class: Metabolism > Metabolism of other amino acids

Reactions
  D-Alanine => D-Alanyl-D-alanine. ATP + 2 D-Alanine <=> ADP + Orthophosphate + D-Alanyl-D-alanine (R01150, EC 6.3.2.4). Catalysed by D-alanine-D-alanine ligase: HYN59_09920.
  D-Glutamate => UDP-N-acetylmuramoyl-L-alanyl-D-glutamate. ATP + UDP-N-acetylmuramoyl-L-alanine + D-Glutamate <=> ADP + Orthophosphate + UDP-N-acetylmuramoyl-L-alanyl-D-glutamate (R02783, EC 6.3.2.9). Catalysed by UDP-N-acetylmuramoylalanine--D-glutamate ligase: HYN59_01920.
  L-Glutamate <=> D-Glutamate (R00260, EC 5.1.1.3). Catalysed by glutamate racemase: murI (HYN59_06630).
  LL-2,6-Diaminoheptanedioate <=> meso-2,6-Diaminoheptanedioate (R02735, EC 5.1.1.7). Catalysed by diaminopimelate epimerase: HYN59_00045.
  meso-2,6-Diaminoheptanedioate => L-Lysine. meso-2,6-Diaminoheptanedioate <=> L-Lysine + CO2 (R00451, EC 4.1.1.20). Catalysed by diaminopimelate decarboxylase: lysA (HYN59_14080).
